One subsystem of Gemmobacter-aquarius (paromita98/RECONSTRUCTION-OF-GENOME-SCALE-METABOLIC-MODEL), a genome-scale metabolic model of Paragemmobacter aquarius: 3 reactions and 2 genes.

1. Acetate:CoA ligase (AMP-forming), EC 6.2.1.1
   ATP + CoA + Acetate -> PPi + H+ + AMP + Acetyl-CoA  (cytosol)
   Genes: NZ_CP028918_1_2774132_2775970 or NZ_CP028918_1_3220655_3218724
   KEGG R00235; MetaNetX MNXR95413

2. ATP:acetate adenylyltransferase, EC 6.2.1.1
   ATP + Acetate -> PPi + Acetyl adenylate  (cytosol)
   Genes: NZ_CP028918_1_2774132_2775970 or NZ_CP028918_1_3220655_3218724
   KEGG R00316; MetaNetX MNXR105307

3. acetyl adenylate:CoA acetyltransferase, EC 6.2.1.1
   CoA + Acetyl adenylate -> H+ + AMP + Acetyl-CoA  (cytosol)
   Genes: NZ_CP028918_1_2774132_2775970 or NZ_CP028918_1_3220655_3218724
   KEGG R00236; MetaNetX MNXR105304

Subsystem: colupulone and cohumulone biosynthesis